L-methionine biosynthesis via de novo pathway in Georgenia ruanii

Class: Amino-acid biosynthesis. Proteins placed by automatic annotation (unreviewed entries).

Sub-pathway: L-homoserine from L-aspartate
Step 1 of 3: aspartate kinase (EC 2.7.2.4). Genes: GB882_04295 (A0A7J9UTC4), GB882_14145 (A0A7J9UZS2)
  L-aspartate + ATP = 4-phospho-L-aspartate + ADP [RHEA:23776]
Step 2 of 3: aspartate-semialdehyde dehydrogenase (EC 1.2.1.11). Genes: asd (GB882_14150, A0A7J9V1H2)
  L-aspartate 4-semialdehyde + phosphate + NADP(+) = 4-phospho-L-aspartate + NADPH + H(+) [RHEA:24284]
Step 3 of 3: homoserine dehydrogenase (EC 1.1.1.3). Genes: GB882_03780 (A0A7J9UVL1)
  L-homoserine + NAD(+) = L-aspartate 4-semialdehyde + NADH + H(+) [RHEA:15757]
  L-homoserine + NADP(+) = L-aspartate 4-semialdehyde + NADPH + H(+) [RHEA:15761]

Sub-pathway: L-methionine from L-homocysteine (MetE route)
Step 1 of 1: 5-methyltetrahydropteroyltriglutamate--homocysteine S-methyltransferase (EC 2.1.1.14). Genes: metE (GB882_09430, A0A7J9UW85)
  5-methyltetrahydropteroyltri-L-glutamate + L-homocysteine = tetrahydropteroyltri-L-glutamate + L-methionine [RHEA:21196]

Sub-pathway: O-acetyl-L-homoserine from L-homoserine
Step 1 of 1: homoserine O-acetyltransferase (EC 2.3.1.31). Genes: metXA (GB882_17265, A0A7J9V0L3)
  L-homoserine + acetyl-CoA = O-acetyl-L-homoserine + CoA [RHEA:13701]
